Molybdopterin biosynthesis in Pseudobutyrivibrio xylanivorans MA3014

Genome GCF_008935055.1 (Clostridia); 1 of 12 orthologous groups present.

- MobA, Molybdopterin-guanine dinucleotide biosynthesis protein A (COG0746; EC 2.7.7.77): FXF36_RS04405 (WP_167511285.1, 205 aa)
  Mo-molybdopterin + GTP + H(+) = Mo-molybdopterin guanine dinucleotide + diphosphate
Not found in this genome: ModA (COG0725), ModB (COG4149), ModC (COG4148), MoaA (COG2896), MoaC (COG0315), MoaE (COG0314), MoaD (COG1977), MobB (COG1763), ThiF (COG0476), MoeA (COG0303), MoaB (COG0521)
